Subunit: RHOQ
Organism: Homo sapiens

Predicted complexes listed under this subunit:
RHOQ, CDC42SE2, NEU3 [hu.MAP3]
RHOQ, CDC42SE2 [hu.MAP2, hu.MAP3]